Protein homeostasis > ubiquitin-proteasome system > 26S proteasome > 19S regulatory particle
Oryza alta, MapMan bin assignment (PLAZA 5.0)

Identifier: 19.2.5.2
Parent bin: Protein homeostasis > ubiquitin-proteasome system > 26S proteasome
Child terms with annotated genes: Protein homeostasis > ubiquitin-proteasome system > 26S proteasome > 19S regulatory particle > ATPase components (22); Protein homeostasis > ubiquitin-proteasome system > 26S proteasome > 19S regulatory particle > non-ATPase components (41)

Protein homeostasis > ubiquitin-proteasome system > 26S proteasome > 19S regulatory particle > ATPase components (22):
GWHGAZTO002003, GWHGAZTO017032, GWHGAZTO017096, GWHGAZTO018089, GWHGAZTO021144, GWHGAZTO021313, GWHGAZTO023576, GWHGAZTO037142, GWHGAZTO037304, GWHGAZTO039520, GWHGAZTO039588, GWHGAZTO068760, GWHGAZTO068817, GWHGAZTO069691, GWHGAZTO072754, GWHGAZTO072915, GWHGAZTO081329, GWHGAZTO086007, GWHGAZTO086159, GWHGAZTO088249, GWHGAZTO088316, GWHGAZTO093174

Protein homeostasis > ubiquitin-proteasome system > 26S proteasome > 19S regulatory particle > non-ATPase components (41):
- GWHGAZTO001171
- GWHGAZTO001463
- GWHGAZTO002998
- GWHGAZTO016545
- GWHGAZTO019364
- GWHGAZTO019869
- GWHGAZTO022783
- GWHGAZTO023033
- GWHGAZTO027624
- GWHGAZTO029756
- GWHGAZTO030163
- GWHGAZTO031334
- GWHGAZTO031936
- GWHGAZTO034478
- GWHGAZTO036504
- GWHGAZTO040197
- GWHGAZTO041627
- GWHGAZTO043462
- GWHGAZTO045921
- GWHGAZTO047193
- GWHGAZTO047223
- GWHGAZTO049682
- GWHGAZTO052522
- GWHGAZTO054350
- GWHGAZTO055418
- GWHGAZTO068298
- GWHGAZTO070999
- GWHGAZTO073471
- GWHGAZTO073512
- GWHGAZTO077486
- GWHGAZTO079442
- GWHGAZTO079844
- GWHGAZTO081029
- GWHGAZTO083389
- GWHGAZTO085399
- GWHGAZTO089111
- GWHGAZTO089149
- GWHGAZTO091023
- GWHGAZTO093939
- GWHGAZTO096251
- GWHGAZTO098929
